# Nicotinate and nicotinamide metabolism - Anaerolinea thermophila
KEGG pathway atm00760
Organism: Anaerolinea thermophila (Prokaryotes > Bacteria > Chloroflexota > Anaerolinea)
Projected from a reference pathway through KEGG orthologs, so not all of it need apply to this organism.
Class: Metabolism > Metabolism of cofactors and vitamins

Reactions:
  Nicotinate D-ribonucleotide <=> Deamino-NAD+. ATP + Nicotinate D-ribonucleotide <=> Diphosphate + Deamino-NAD+ (R03005, EC 2.7.7.18). Catalysed by nicotinate-nucleotide adenylyltransferase: nadD (ANT_13190).
  Deamino-NAD+ => NAD+. ATP + Deamino-NAD+ + Ammonia <=> AMP + Diphosphate + NAD+ (R00189, EC 6.3.1.5). Catalysed by NAD+ synthase: nadE (ANT_07770), nadE (ANT_20050).
  Nicotinate D-ribonucleotide <=> Nicotinate. Nicotinate D-ribonucleotide + Diphosphate + ADP + Orthophosphate <=> Nicotinate + 5-Phospho-alpha-D-ribose 1-diphosphate + ATP + H2O + H+ (R01724, EC 6.3.4.21). Catalysed by nicotinate phosphoribosyltransferase: ANT_28010.
  Nicotinate D-ribonucleotide => Nicotinate D-ribonucleoside. Nicotinate D-ribonucleotide + H2O <=> Nicotinate D-ribonucleoside + Orthophosphate (R03346, EC 3.1.3.5). Catalysed by 5'/3'-nucleotidase: surE (ANT_08200), surE (ANT_05580), surE (ANT_30490).
  Nicotinate D-ribonucleoside <=> Nicotinate. Nicotinate D-ribonucleoside + Orthophosphate <=> Nicotinate + alpha-D-Ribose 1-phosphate + H+ (R02295, EC 2.4.2.1). Catalysed by purine-nucleoside phosphorylase: punA (ANT_09840).
  Nicotinamide D-ribonucleotide <=> NAD+. ATP + Nicotinamide D-ribonucleotide <=> Diphosphate + NAD+ (R00137, EC 2.7.7.18). Catalysed by nicotinate-nucleotide adenylyltransferase: nadD.
  NAD+ => NADP+. ATP + NAD+ <=> ADP + NADP+ (R00104, EC 2.7.1.23). Catalysed by NAD+ kinase: ppnK (ANT_00510).
  NAD+ => Nicotinamide. NAD+ + Histone N6-acetyl-L-lysine + H2O <=> Nicotinamide + Histone-L-lysine + O-Acetyl-ADP-ribose + H+ (R10633, EC 2.3.1.286). Catalysed by NAD-dependent protein deacetylase/lipoamidase: npdA (ANT_12910).
  NAD+ => Nicotinamide. NAD+ + Protein N6-acetyl-L-lysine + H2O <=> Nicotinamide + Protein lysine + O-Acetyl-ADP-ribose + H+ (R10634, EC 2.3.1.286). Catalysed by NAD-dependent protein deacetylase/lipoamidase: npdA.
  Nicotinamide D-ribonucleotide => Nicotinate D-ribonucleotide. Nicotinamide D-ribonucleotide + H2O <=> Nicotinate D-ribonucleotide + Ammonia (R02322, EC 3.5.1.42). Catalysed by nicotinamide-nucleotide amidase: ANT_24900.
  Nicotinamide D-ribonucleotide => Nicotinamide-beta-riboside. Nicotinamide D-ribonucleotide + H2O <=> Nicotinamide-beta-riboside + Orthophosphate (R02323, EC 3.1.3.5). Catalysed by 5'/3'-nucleotidase: surE.
  Nicotinamide-beta-riboside <=> Nicotinamide. Nicotinamide-beta-riboside + Orthophosphate <=> Nicotinamide + alpha-D-Ribose 1-phosphate (R02294, EC 2.4.2.1). Catalysed by purine-nucleoside phosphorylase: punA.
